Organism: Carpinus fangiana
Source: MapMan bin assignment (PLAZA 5.0)

Genes assigned to this bin (1):
- Cfa018144

MapMan bin: Nucleotide metabolism > deoxynucleotides > catabolism > deoxyuridine triphosphatase (DUT)
Identifier: 6.3.3.2
Parent bin: Nucleotide metabolism > deoxynucleotides > catabolism
